Organism: Mesorhizobium prunaredense. Proteins placed by automatic annotation (unreviewed entries).

Member: L-rhamnose mutarotase (EC 5.1.3.32). Genes: rhaM (BQ8794_20017, A0A1R3V515)
  alpha-L-rhamnose = beta-L-rhamnose [RHEA:25584]

Pathway: L-rhamnose metabolism (carbohydrate metabolism) in Mesorhizobium prunaredense.
